Pathway: One carbon pool by folate - Chlamydia poikilotherma
KEGG pathway chla00670
Organism: Chlamydia poikilotherma (Prokaryotes > Bacteria > Chlamydiota > Chlamydia)
Derived from the reference map by orthology, which does not show that the pathway is active here.
Class: Metabolism > Metabolism of cofactors and vitamins

C1-unit interconversion, prokaryotes (module M00140, partly present)
1. Tetrahydrofolate <=> 5,10-Methylenetetrahydrofolate. 5,10-Methylenetetrahydrofolate + Glycine + H2O <=> Tetrahydrofolate + L-Serine (R00945, EC 2.1.2.1). Catalysed by glycine hydroxymethyltransferase: glyA (C834K_0243).
2. 5,10-Methylenetetrahydrofolate <=> 5,10-Methenyltetrahydrofolate. 5,10-Methylenetetrahydrofolate + NADP+ <=> 5,10-Methenyltetrahydrofolate + NADPH (R01220, EC 1.5.1.5). Catalysed by methylenetetrahydrofolate dehydrogenase (NADP+) / methenyltetrahydrofolate cyclohydrolase: folD (C834K_0473).
3. 5,10-Methenyltetrahydrofolate <=> 10-Formyltetrahydrofolate. 5,10-Methenyltetrahydrofolate + H2O <=> 10-Formyltetrahydrofolate + H+ (R01655, EC 3.5.4.9). Catalysed by methylenetetrahydrofolate dehydrogenase (NADP+) / methenyltetrahydrofolate cyclohydrolase: folD.
4. 10-Formyltetrahydrofolate <=> Tetrahydrofolate. Reaction R00943. No gene is listed for this step.

Further reactions
  Dihydrofolate <=> Tetrahydrofolate. Tetrahydrofolate + NAD+ <=> Dihydrofolate + NADH + H+ (R00936, EC 1.5.1.3). Catalysed by dihydrofolate reductase: dhfR (C834K_1028).
  Dihydrofolate <=> Tetrahydrofolate. Tetrahydrofolate + NADP+ <=> Dihydrofolate + NADPH + H+ (R00939, EC 1.5.1.3). Catalysed by dihydrofolate reductase: dhfR.
  Folinic acid => 5,10-Methenyltetrahydrofolate. ATP + Folinic acid + H+ <=> ADP + Orthophosphate + 5,10-Methenyltetrahydrofolate (R02301, EC 6.3.3.2). Catalysed by 5-formyltetrahydrofolate cyclo-ligase: C834K_1024.
  Folate => Tetrahydrofolate. Tetrahydrofolate + 2 NAD+ <=> Folate + 2 NADH + 2 H+ (R00937, EC 1.5.1.3). Catalysed by dihydrofolate reductase: dhfR.
  Folate => Tetrahydrofolate. Tetrahydrofolate + 2 NADP+ <=> Folate + 2 NADPH + 2 H+ (R00940, EC 1.5.1.3). Catalysed by dihydrofolate reductase: dhfR.
  Folate <=> Dihydrofolate. Dihydrofolate + NAD+ <=> Folate + NADH + H+ (R02235, EC 1.5.1.3). Catalysed by dihydrofolate reductase: dhfR.
  Folate <=> Dihydrofolate. Dihydrofolate + NADP+ <=> Folate + NADPH + H+ (R02236, EC 1.5.1.3). Catalysed by dihydrofolate reductase: dhfR.

Other genes on the map
  pdhD (C834K_0961): Dihydrolipoyl dehydrogenase,dihydrolipoamide dehydrogenase,Uncharacterized conserved protein,dihydrolipoyl dehydrogenase,Pyridine nucleotide-disulphide oxidoreductase [K00382; EC 1.8.1.4]
  gcvH (C834K_0380): Glycine cleavage system H protein,glycine cleavage system protein H,Glycine cleavage system H protein (lipoate-binding),glycine cleavage protein H-like protein,Glycine cleavage H-protein [K02437]
